A KEGG organism pathway
Organism: Spirillospora sp. NBC_01491 (Prokaryotes > Bacteria > Actinomycetota > Spirillospora)
Genes are placed on KEGG's reference pathway by orthology. The organism may not use every step.

[Reaction sequence 1 (genes listed for only part of it)]
(1) Sulfate <=> Adenylyl sulfate. ATP + Sulfate <=> Diphosphate + Adenylyl sulfate (R00529, EC 2.7.7.4). Catalysed by sulfate adenylyltransferase subunit 1: OHA34_29470; sulfate adenylyltransferase subunit 2: cysD (OHA34_29465); sulfate adenylyltransferase: cysC (OHA34_29550).
(2) Adenylyl sulfate => 3'-Phosphoadenylyl sulfate. Reaction R00509. No gene is listed for this step.
(3) 3'-Phosphoadenylyl sulfate => Sulfite. Thioredoxin + 3'-Phosphoadenylyl sulfate <=> Thioredoxin disulfide + Sulfite + Adenosine 3',5'-bisphosphate (R02021, EC 1.8.4.8). Catalysed by phosphoadenosine phosphosulfate reductase: OHA34_10595.
(4) Sulfite <=> Hydrogen sulfide. Hydrogen sulfide + 6 Oxidized ferredoxin + 3 H2O <=> Sulfite + 6 Reduced ferredoxin + 6 H+ (R00859, EC 1.8.7.1). Catalysed by sulfite reductase (ferredoxin): OHA34_10585.

[Further reactions]
- 3'-Phosphoadenylyl sulfate => Adenylyl sulfate. 3'-Phosphoadenylyl sulfate + H2O <=> Adenylyl sulfate + Orthophosphate (R00508, EC 3.1.3.7). Catalysed by 3'(2'), 5'-bisphosphate nucleotidase: OHA34_29460; bifunctional oligoribonuclease and PAP phosphatase NrnA: OHA34_33915.
- O-Succinyl-L-homoserine + Hydrogen sulfide => Succinate + L-Homocysteine. O-Succinyl-L-homoserine + Hydrogen sulfide <=> L-Homocysteine + Succinate (R01288, EC 2.5.1.48). Catalysed by cystathionine gamma-synthase: OHA34_29730.
- Methanethiol => Hydrogen sulfide. Methanethiol + Oxygen + H2O <=> Hydrogen sulfide + Formaldehyde + Hydrogen peroxide (R01851, EC 1.8.3.4). Catalysed by methanethiol oxidase: OHA34_35940.
- Thiosulfate => Sulfite. Thiosulfate + Cyanide ion <=> Sulfite + Thiocyanate (R01931, EC 2.8.1.1). Catalysed by thiosulfate/3-mercaptopyruvate sulfurtransferase: OHA34_12235, OHA34_26830.
- Alkanesulfonate => Sulfite. Alkanesulfonate + Reduced FMN + Oxygen <=> Aldehyde + FMN + Sulfite + H2O (R07210, EC 1.14.14.5). Catalysed by FMN reductase: OHA34_08415, OHA34_13335; alkanesulfonate monooxygenase: OHA34_05140, OHA34_05145.
- Methanesulfonic acid => Sulfite. Methanesulfonic acid + Reduced FMN + Oxygen <=> FMN + Sulfite + H2O + Formaldehyde (R10206, EC 1.14.14.34, 1.14.14.5). Catalysed by FMN reductase: OHA34_08415, OHA34_13335; alkanesulfonate monooxygenase: OHA34_05140, OHA34_05145.

[Other genes on the map]
- OHA34_05120: NrtA/SsuA/CpmA family ABC transporter substrate-binding protein [K15553]
- OHA34_05150: ABC transporter substrate-binding protein [K15553]
- OHA34_05585: ABC transporter substrate-binding protein [K15553]
- OHA34_29650: ABC transporter substrate-binding protein [K15553]
- OHA34_05125: ABC transporter permease [K15554]
- OHA34_05580: ABC transporter permease [K15554]
- OHA34_29640: ABC transporter permease [K15554]
- OHA34_05130: ABC transporter ATP-binding protein [K15555; EC 7.6.2.14]
- OHA34_05575: ABC transporter ATP-binding protein [K15555; EC 7.6.2.14]
- OHA34_21535: ABC transporter ATP-binding protein [K15555; EC 7.6.2.14]
- OHA34_29645: ABC transporter ATP-binding protein [K15555; EC 7.6.2.14]

This pathway is Sulfur metabolism - Spirillospora sp. NBC_01491.
KEGG pathway spiq00920
Class: Metabolism > Energy metabolism
